Nicotinate and nicotinamide metabolism - Caldibacillus thermoamylovorans
KEGG pathway bthv00760
Organism: Caldibacillus thermoamylovorans (Prokaryotes > Bacteria > Bacilli > Caldibacillus)
The steps and any description are KEGG's general ones. This genome's genes are matched to them by orthology.
Class: Metabolism > Metabolism of cofactors and vitamins

NAD biosynthesis, aspartate => quinolinate => NAD (module M00115, complete in this genome)
(1) L-Aspartate => Iminoaspartate. L-Aspartate + Oxygen <=> Iminoaspartate + Hydrogen peroxide (R00481, EC 1.4.3.16). Catalysed by L-aspartate oxidase: CQJ30_16780.
(2) Iminoaspartate => Quinolinate. Quinolinate + 2 H2O + Orthophosphate <=> Iminoaspartate + Glycerone phosphate (R04292, EC 2.5.1.72). Catalysed by quinolinate synthase: CQJ30_16770.
(3) Quinolinate => Nicotinate D-ribonucleotide. Nicotinate D-ribonucleotide + Diphosphate + CO2 <=> Quinolinate + 5-Phospho-alpha-D-ribose 1-diphosphate (R03348, EC 2.4.2.19). Catalysed by nicotinate-nucleotide pyrophosphorylase (carboxylating): CQJ30_16775.
(4) Nicotinate D-ribonucleotide <=> Deamino-NAD+. ATP + Nicotinate D-ribonucleotide <=> Diphosphate + Deamino-NAD+ (R03005, EC 2.7.7.18). Catalysed by nicotinate-nucleotide adenylyltransferase: CQJ30_12595.
(5) Deamino-NAD+ => NAD+. ATP + Deamino-NAD+ + Ammonia <=> AMP + Diphosphate + NAD+ (R00189, EC 6.3.1.5). Catalysed by NAD+ synthase: nadE (CQJ30_12910).

Further reactions
  Succinate semialdehyde => Succinate. Succinate semialdehyde + NAD+ + H2O <=> Succinate + NADH + H+ (R00713, EC 1.2.1.16). Catalysed by succinate-semialdehyde dehydrogenase / glutarate-semialdehyde dehydrogenase: gabD (CQJ30_03615).
  Succinate semialdehyde => Succinate. Succinate semialdehyde + NADP+ + H2O <=> Succinate + NADPH + H+ (R00714, EC 1.2.1.16, 1.2.1.79). Catalysed by succinate-semialdehyde dehydrogenase / glutarate-semialdehyde dehydrogenase: gabD.
  Nicotinate D-ribonucleotide <=> Nicotinate. Nicotinate D-ribonucleotide + Diphosphate + ADP + Orthophosphate <=> Nicotinate + 5-Phospho-alpha-D-ribose 1-diphosphate + ATP + H2O + H+ (R01724, EC 6.3.4.21). Catalysed by nicotinate phosphoribosyltransferase: CQJ30_02530.
  Nicotinate D-ribonucleotide => Nicotinate D-ribonucleoside. Nicotinate D-ribonucleotide + H2O <=> Nicotinate D-ribonucleoside + Orthophosphate (R03346, EC 3.1.3.5). Catalysed by 5'-nucleotidase: CQJ30_15035.
  Nicotinate D-ribonucleoside <=> Nicotinate. Nicotinate D-ribonucleoside + Orthophosphate <=> Nicotinate + alpha-D-Ribose 1-phosphate + H+ (R02295, EC 2.4.2.1). Catalysed by purine-nucleoside phosphorylase: CQJ30_05010; purine-nucleoside phosphorylase: deoD (CQJ30_10580).
  Nicotinamide D-ribonucleotide <=> NAD+. ATP + Nicotinamide D-ribonucleotide <=> Diphosphate + NAD+ (R00137, EC 2.7.7.18). Catalysed by nicotinate-nucleotide adenylyltransferase: CQJ30_12595.
  NAD+ => NADP+. ATP + NAD+ <=> ADP + NADP+ (R00104, EC 2.7.1.23). Catalysed by NAD+ kinase: CQJ30_06675.
  NAD+ => Nicotinamide. NAD+ + Histone N6-acetyl-L-lysine + H2O <=> Nicotinamide + Histone-L-lysine + O-Acetyl-ADP-ribose + H+ (R10633, EC 2.3.1.286). Catalysed by NAD-dependent protein deacetylase/lipoamidase: CQJ30_09310.
  NAD+ => Nicotinamide. NAD+ + Protein N6-acetyl-L-lysine + H2O <=> Nicotinamide + Protein lysine + O-Acetyl-ADP-ribose + H+ (R10634, EC 2.3.1.286). Catalysed by NAD-dependent protein deacetylase/lipoamidase: CQJ30_09310.
  NAD+ <=> NADP+. NADPH + NAD+ + H+ <=> NADP+ + NADH + H+ (R13176, EC 7.1.1.1). Catalysed by proton-translocating NAD(P)+ transhydrogenase subunit alpha: CQJ30_17330; proton-translocating NAD(P)+ transhydrogenase subunit beta: CQJ30_17325.
  Nicotinamide D-ribonucleotide => Nicotinamide-beta-riboside. Nicotinamide D-ribonucleotide + H2O <=> Nicotinamide-beta-riboside + Orthophosphate (R02323, EC 3.1.3.5). Catalysed by 5'-nucleotidase: CQJ30_15035.
  Nicotinamide-beta-riboside <=> Nicotinamide. Nicotinamide-beta-riboside + Orthophosphate <=> Nicotinamide + alpha-D-Ribose 1-phosphate (R02294, EC 2.4.2.1). Catalysed by purine-nucleoside phosphorylase: CQJ30_05010; purine-nucleoside phosphorylase: deoD.

Modules complete in this genome
  NAD biosynthesis, aspartate => quinolinate => NAD (M00115)
